# Tyrosine metabolism - Acidisarcina polymorpha
KEGG pathway abas00350
Organism: Acidisarcina polymorpha (Prokaryotes > Bacteria > Acidobacteriota > Acidisarcina)
Genes are placed on KEGG's reference pathway by orthology. The organism may not use every step.
Class: Metabolism > Amino acid metabolism

## Reactions
L-Tyrosine <=> 3-(4-Hydroxyphenyl)pyruvate. L-Tyrosine + 2-Oxoglutarate <=> 3-(4-Hydroxyphenyl)pyruvate + L-Glutamate (R00734, EC 2.6.1.1, 2.6.1.9). Catalysed by aspartate aminotransferase: ACPOL_6121, ACPOL_1072; histidinol-phosphate aminotransferase: ACPOL_6128, ACPOL_3940.
3-(4-Hydroxyphenyl)pyruvate => Homogentisate. 3-(4-Hydroxyphenyl)pyruvate + Oxygen <=> Homogentisate + CO2 (R02521, EC 1.13.11.27). Catalysed by 4-hydroxyphenylpyruvate dioxygenase: ACPOL_6656.
3,4-Dihydroxy-L-phenylalanine => Dopamine. 3,4-Dihydroxy-L-phenylalanine <=> Dopamine + CO2 (R02080, EC 4.1.1.28). Catalysed by aromatic-L-amino-acid/L-tryptophan decarboxylase: ACPOL_3015.
3,4-Dihydroxyphenylacetaldehyde => 3,4-Dihydroxyphenylacetate. 3,4-Dihydroxyphenylacetaldehyde + NAD+ + H2O <=> 3,4-Dihydroxyphenylacetate + NADH + H+ (R03300, EC 1.2.1.39). Catalysed by phenylacetaldehyde dehydrogenase: ACPOL_5000.
L-Tyrosine => Tyramine. L-Tyrosine <=> Tyramine + CO2 (R00736, EC 4.1.1.25, 4.1.1.28). Catalysed by aromatic-L-amino-acid/L-tryptophan decarboxylase: ACPOL_3015; tyrosine decarboxylase / aspartate 1-decarboxylase: ACPOL_2465.
Tyramine => 4-Hydroxyphenylacetaldehyde. Tyramine + H2O + Oxygen <=> 4-Hydroxyphenylacetaldehyde + Ammonia + Hydrogen peroxide (R02382, EC 1.4.3.21, 1.4.3.4). Catalysed by monoamine oxidase: ACPOL_6001, ACPOL_5651; primary-amine oxidase: ACPOL_2393, ACPOL_4629, ACPOL_1801.
4-Hydroxyphenylacetaldehyde <=> 4-Hydroxyphenylacetate. 4-Hydroxyphenylacetaldehyde + NAD+ + H2O <=> 4-Hydroxyphenylacetate + NADH + H+ (R02695, EC 1.2.1.39). Catalysed by phenylacetaldehyde dehydrogenase: ACPOL_5000.
Succinate semialdehyde => Succinate. Succinate semialdehyde + NAD+ + H2O <=> Succinate + NADH + H+ (R00713, EC 1.2.1.16). Catalysed by succinate-semialdehyde dehydrogenase / glutarate-semialdehyde dehydrogenase: ACPOL_3300.
Succinate semialdehyde => Succinate. Succinate semialdehyde + NADP+ + H2O <=> Succinate + NADPH + H+ (R00714, EC 1.2.1.16, 1.2.1.79). Catalysed by succinate-semialdehyde dehydrogenase / glutarate-semialdehyde dehydrogenase: ACPOL_3300.
Dopamine => 3,4-Dihydroxyphenylacetaldehyde. Dopamine + H2O + Oxygen <=> 3,4-Dihydroxyphenylacetaldehyde + Ammonia + Hydrogen peroxide (R04300, EC 1.4.3.21, 1.4.3.4). Catalysed by monoamine oxidase: ACPOL_6001, ACPOL_5651; primary-amine oxidase: ACPOL_2393, ACPOL_4629, ACPOL_1801.
3-Methoxytyramine => 3-Methoxy-4-hydroxyphenylacetaldehyde. 3-Methoxytyramine + H2O + Oxygen <=> 3-Methoxy-4-hydroxyphenylacetaldehyde + Hydrogen peroxide + Ammonia (R04890, EC 1.4.3.4). Catalysed by monoamine oxidase: ACPOL_6001, ACPOL_5651.
L-Noradrenaline => 3,4-Dihydroxymandelaldehyde. L-Noradrenaline + H2O + Oxygen <=> 3,4-Dihydroxymandelaldehyde + Ammonia + Hydrogen peroxide (R02532, EC 1.4.3.4). Catalysed by monoamine oxidase: ACPOL_6001, ACPOL_5651.
L-Normetanephrine => 3-Methoxy-4-hydroxyphenylglycolaldehyde. L-Normetanephrine + H2O + Oxygen <=> 3-Methoxy-4-hydroxyphenylglycolaldehyde + Ammonia + Hydrogen peroxide (R04893, EC 1.4.3.4). Catalysed by monoamine oxidase: ACPOL_6001, ACPOL_5651.
L-Adrenaline => 3,4-Dihydroxymandelaldehyde. L-Adrenaline + H2O + Oxygen <=> 3,4-Dihydroxymandelaldehyde + Methylamine + Hydrogen peroxide (R02919, EC 1.4.3.4). Catalysed by monoamine oxidase: ACPOL_6001, ACPOL_5651.
L-Metanephrine => 3-Methoxy-4-hydroxyphenylglycolaldehyde. L-Metanephrine + H2O + Oxygen <=> 3-Methoxy-4-hydroxyphenylglycolaldehyde + Hydrogen peroxide + Methylamine (R04894, EC 1.4.3.4). Catalysed by monoamine oxidase: ACPOL_6001, ACPOL_5651.
3,4-Dihydroxyphenylethyleneglycol <=> 3,4-Dihydroxymandelaldehyde. 3,4-Dihydroxyphenylethyleneglycol + NAD+ <=> 3,4-Dihydroxymandelaldehyde + NADH + H+ (R04880, EC 1.1.1.1). Catalysed by alcohol dehydrogenase, propanol-preferring: ACPOL_5223, ACPOL_1939.
